Isoprenoid biosynthesis in Dysosmobacter welbionis J115

Genome GCF_005121165.3 (Clostridia); 12 of 18 orthologous groups present.

- GpsA, Glycerol-3-phosphate dehydrogenase (COG0240; EC 1.1.1.94): EIO64_RS00970 (WP_136890689.1, 334 aa), EIO64_RS01300 (WP_136890697.1, 271 aa)
- DAK1, Dihydroxyacetone kinase (COG2376; EC 2.7.1.29;EC 2.7.1.121): EIO64_RS03465 (WP_021751487.1, 332 aa), EIO64_RS03470 (WP_203005775.1, 142 aa)
- GldA, Glycerol dehydrogenase (COG0371; EC 1.1.1.6): EIO64_RS15960 (WP_136891619.1, 125 aa)
- Idi, Isopentenyldiphosphate isomerase (COG1443; EC 5.3.3.2): EIO64_RS15185 (WP_021749828.1, 172 aa)
- LldD, Isopentenyl-diphosphate delta-isomerase (COG1304; EC 5.3.3.2): EIO64_RS12400 (WP_021749287.1, 339 aa)
- Dxr, 1-deoxy-D-xylulose 5-phosphate reductoisomerase (COG0743; EC 1.1.1.267): EIO64_RS01055 (WP_021751230.1, 381 aa)
- IspA, Geranylgeranyl pyrophosphate synthase (COG0142; EC 2.5.1.10): EIO64_RS18370 (WP_136891733.1, 293 aa)
- IspD, 2-C-methyl-D-erythritol 4-phosphate cytidylyltransferase (COG1211; EC 2.7.7.60): EIO64_RS00450 (WP_283251954.1, 195 aa), EIO64_RS18715 (WP_283251953.1, 40 aa)
- IspE, 4-diphosphocytidyl-2-C-methyl-D-erythritol 2-phosphate synthase (COG1947; EC 2.7.1.148): EIO64_RS17875 (WP_136891716.1, 292 aa)
- IspF, 2-C-methyl-D-erythritol 2,4-cyclodiphosphate synthase (COG0245; EC 4.6.1.12): EIO64_RS00445 (WP_136891752.1, 158 aa)
- IspG, 4-hydroxy-3-methylbut-2-enyl diphosphate synthase IspG/GcpE (COG0821; EC 1.17.7.1;EC 1.17.7.3): EIO64_RS01040 (WP_119311071.1, 346 aa)
- IspH, 4-Hydroxy-3-methylbut-2-enyl diphosphate reductase IspH (COG0761; EC 1.17.7.4): EIO64_RS00470 (WP_119311027.1, 651 aa)
Not found in this genome: GlpA (COG0578), PksG (COG3425), HMG1 (COG1257), ERG12 (COG1577), ERG8 (COG3890), MVD1 (COG3407)
